Thiamine diphosphate biosynthesis in Rhodococcus equi 103S

Class: Cofactor biosynthesis. Proteins placed by automatic annotation (unreviewed entries).

Sub-pathway: 4-amino-2-methyl-5-diphosphomethylpyrimidine from 5-amino-1-(5-phospho-D-ribosyl)imidazole
Step 2 of 3: hydroxymethylpyrimidine kinase (EC 2.7.1.49); phosphooxymethylpyrimidine kinase (EC 2.7.4.7). Genes: REQ_38940 (A0A3S5YBK3)
  4-amino-5-hydroxymethyl-2-methylpyrimidine + ATP = 4-amino-2-methyl-5-(phosphooxymethyl)pyrimidine + ADP + H(+) [RHEA:23096]
  4-amino-2-methyl-5-(phosphooxymethyl)pyrimidine + ATP = 4-amino-2-methyl-5-(diphosphooxymethyl)pyrimidine + ADP [RHEA:19893]

Sub-pathway: 4-methyl-5-(2-phosphoethyl)-thiazole from 5-(2-hydroxyethyl)-4-methylthiazole
Step 1 of 1: hydroxyethylthiazole kinase (EC 2.7.1.50). Genes: thiM (REQ_28530, A0A3S5Y8I7)
  5-(2-hydroxyethyl)-4-methylthiazole + ATP = 4-methyl-5-(2-phosphooxyethyl)-thiazole + ADP + H(+) [RHEA:24212]

Sub-pathway: thiamine phosphate from 4-amino-2-methyl-5-diphosphomethylpyrimidine and 4-methyl-5-(2-phosphoethyl)-thiazole
Step 1 of 1: thiamine phosphate synthase (EC 2.5.1.3). Genes: thiE (REQ_39060, A0A3S5YBE8)
  2-(2-carboxy-4-methylthiazol-5-yl)ethyl phosphate + 4-amino-2-methyl-5-(diphosphooxymethyl)pyrimidine + 2 H(+) = thiamine phosphate + CO2 + diphosphate [RHEA:47848]
  2-[(2R,5Z)-2-carboxy-4-methylthiazol-5(2H)-ylidene]ethyl phosphate + 4-amino-2-methyl-5-(diphosphooxymethyl)pyrimidine + 2 H(+) = thiamine phosphate + CO2 + diphosphate [RHEA:47844]
  4-methyl-5-(2-phosphooxyethyl)-thiazole + 4-amino-2-methyl-5-(diphosphooxymethyl)pyrimidine + H(+) = thiamine phosphate + diphosphate [RHEA:22328]

Sub-pathway: thiamine diphosphate from thiamine phosphate
Step 1 of 1: thiamine-phosphate kinase (EC 2.7.4.16). Genes: thiL (REQ_31250, A0A3S5Y9G8)
  thiamine phosphate + ATP = thiamine diphosphate + ADP [RHEA:15913]

Not placed at a step:
Member: glycine oxidase (EC 1.4.3.19). Genes: REQ_39050 (A0A3S5YBM2)
  glycine + O2 + H2O = glyoxylate + H2O2 + NH4(+) [RHEA:11532]
Member: thiazole synthase (EC 2.8.1.10). Genes: thiG (REQ_39030, A0A3S5YBF9)
  [ThiS sulfur-carrier protein]-C-terminal-Gly-aminoethanethioate + 2-iminoacetate + 1-deoxy-D-xylulose 5-phosphate = [ThiS sulfur-carrier protein]-C-terminal Gly-Gly + 2-[(2R,5Z)-2-carboxy-4-methylthiazol-5(2H)-ylidene]ethyl phosphate + 2 H2O + H(+) [RHEA:26297]
